Organism: Durio zibethinus
Source: MapMan bin assignment (PLAZA 5.0)

Genes assigned to this bin (5):
Duzib041G0757, Duzib093G2251, Duzib147G1441, Duzib192G0112, Duzib235G0215

MapMan bin: Enzyme classification > EC_1 oxidoreductases > EC_1.18 oxidoreductase acting on iron-sulfur protein as donor
Identifier: 50.1.17
Parent bin: Enzyme classification > EC_1 oxidoreductases
